AMP biosynthesis via salvage pathway in Hymenobacter sedentarius

Class: Purine metabolism. Proteins placed by automatic annotation (unreviewed entries).

Sub-pathway: AMP from ADP
Step 1 of 1: adenylate kinase (EC 2.7.4.3). Genes: adk (AUC43_19625, A0A0U4C305)
  AMP + ATP = 2 ADP [RHEA:12973]
